Organism: Homo sapiens

Predicted complexes listed under this subunit:
ATP2B1, [this subunit] [hu.MAP]
HSD17B6, [this subunit] [hu.MAP, hu.MAP3]
HSD17B6, ATP2B1, [this subunit] [hu.MAP2]
HSD17B6, [this subunit], C17orf78 [hu.MAP3]

Subunit: ATP2B3